MapMan bin: Coenzyme metabolism > chlorophyll metabolism > chlorophyll biosynthesis > Mg-protoporphyrin IX monomethylester cyclase complex
Species: Ceratophyllum demersum
Database: MapMan bin assignment (PLAZA 5.0)
Identifier: 7.13.1.3
Parent bin: Coenzyme metabolism > chlorophyll metabolism > chlorophyll biosynthesis
Child terms with annotated genes: Coenzyme metabolism > chlorophyll metabolism > chlorophyll biosynthesis > Mg-protoporphyrin IX monomethylester cyclase complex > catalytic component CRD1 (2); Coenzyme metabolism > chlorophyll metabolism > chlorophyll biosynthesis > Mg-protoporphyrin IX monomethylester cyclase complex > scaffolding component LCAA (2)

Coenzyme metabolism > chlorophyll metabolism > chlorophyll biosynthesis > Mg-protoporphyrin IX monomethylester cyclase complex > catalytic component CRD1 (2):
CDE02G0342, CDE02G2354

Coenzyme metabolism > chlorophyll metabolism > chlorophyll biosynthesis > Mg-protoporphyrin IX monomethylester cyclase complex > scaffolding component LCAA (2):
- CDE06G1816
- CDE07G0908
